Organism: Homo sapiens
Evidence: text mining, prediction, high-throughput screens or automatic expansion of pathway diagrams; not curated as such by hand

Text-mined or predicted regulation:
Transcription factors without a cited paper, each regulates transcription of [this gene product]: CEBPA, CTCF, EGR1, ETS1, FOS, FOXA1, GATA3, MITF, PRDM14, SOX2, STAT1, TFAP2C [PAZAR, DoRothEA confidence D]; E2F1, HMGN3, MXI1, RARA, SOX13, SREBF1, TFDP1, THAP1, ZBED1, ZBTB11, ZBTB33, ZHX2, ZNF639 [ReMap, DoRothEA confidence D]; E2F4, ZNF263 [ENCODE-proximal, PAZAR, DoRothEA confidence D]; TAF1 [ENCODE-proximal]

Target: MFSD11
Identifier: O43934
Protein name: UNC93-like protein MFSD11